Betaine biosynthesis via choline pathway in Pseudomonas japonica

Class: Amine and polyamine biosynthesis. Proteins placed by automatic annotation (unreviewed entries).

Sub-pathway: betaine aldehyde from choline (cytochrome c reductase route)
Step 1 of 1: choline dehydrogenase (EC 1.1.99.1). Genes: SAMN05444352_12753 (A0A239KJ93)
  choline + A = betaine aldehyde + AH2 [RHEA:17433]

Sub-pathway: betaine from betaine aldehyde
Step 1 of 1: betaine-aldehyde dehydrogenase (EC 1.2.1.8); choline dehydrogenase (EC 1.1.99.1). Genes: betA (SAMN05444352_104260, A0A239CLK7)
  betaine aldehyde + NAD(+) + H2O = glycine betaine + NADH + 2 H(+) [RHEA:15305]
  choline + A = betaine aldehyde + AH2 [RHEA:17433]
Step 1 of 1: betaine-aldehyde dehydrogenase (EC 1.2.1.8). Genes: betB (SAMN05444352_104261, A0A239CMC2)
  betaine aldehyde + NAD(+) + H2O = glycine betaine + NADH + 2 H(+) [RHEA:15305]
  betaine aldehyde + NADP(+) + H2O = glycine betaine + NADPH + 2 H(+) [RHEA:30067]

Not placed at a step:
Other members. Genes: betI (SAMN05444352_104262, A0A239CK92)
